Organism: Hydrococcus rivularis NIES-593. Proteins placed by automatic annotation (unreviewed entries).

Member: ferredoxin:protochlorophyllide reductase (ATP-dependent) (EC 1.3.7.7). Genes: chlN (NIES593_09555, A0A1U7HIQ0), chlL (NIES593_09550, A0A1U7HJ29), chlB (NIES593_03955, A0A1U7HPM1)
  chlorophyllide a + oxidized 2[4Fe-4S]-[ferredoxin] + 2 ADP + 2 phosphate = protochlorophyllide a + reduced 2[4Fe-4S]-[ferredoxin] + 2 ATP + 2 H2O [RHEA:28202]
Member: magnesium-protoporphyrin IX monomethyl ester (oxidative) cyclase (EC 1.14.13.81). Genes: acsF (NIES593_16005, A0A1U7HCN0), acsF (NIES593_12775, A0A1U7HFI5)
  Mg-protoporphyrin IX 13-monomethyl ester + 3 NADPH + 3 O2 + 2 H(+) = 3,8-divinyl protochlorophyllide a + 3 NADP(+) + 5 H2O [RHEA:33235]

Pathway: chlorophyll biosynthesis (light-independent) (porphyrin-containing compound metabolism) in Hydrococcus rivularis NIES-593.
